Proline biosynthesis in Schaalia meyeri W712

Genome GCF_001262055.1 (Actinomycetota); 3 of 4 orthologous groups present.

- ProB, Glutamate 5-kinase (COG0263; EC 2.7.2.11): ADJ76_RS02305 (WP_050694616.1, 375 aa)
- ProA, Gamma-glutamyl phosphate reductase (COG0014; EC 1.2.1.41): ADJ76_RS02310 (WP_050695741.1, 426 aa)
- ProC, Pyrroline-5-carboxylate reductase (COG0345; EC 1.5.1.2): ADJ76_RS04375 (WP_050694953.1, 268 aa)
Not found in this genome: OCDMu (COG2423)
